L-arabinose degradation via L-ribulose in Tessaracoccus defluvii

Class: Carbohydrate degradation. Proteins placed by automatic annotation (unreviewed entries).

Sub-pathway: D-xylulose 5-phosphate from L-arabinose (bacterial route)
Step 1 of 3: L-arabinose isomerase (EC 5.3.1.4). Genes: araA (H9L22_06655, A0A7H0H8X8)
  beta-L-arabinopyranose = L-ribulose [RHEA:14821]
Step 2 of 3: ribulokinase (EC 2.7.1.16). Genes: H9L22_05300 (A0A7H0H8B7)
  L-ribulose + ATP = L-ribulose 5-phosphate + ADP + H(+) [RHEA:22072]
